Organism: Yimella lutea. Proteins placed by automatic annotation (unreviewed entries).

Sub-pathway: isopentenyl diphosphate from 1-deoxy-D-xylulose 5-phosphate
Step 1 of 6: 1-deoxy-D-xylulose-5-phosphate reductoisomerase (EC 1.1.1.267). Genes: dxr (FB459_2816, A0A542EIV3)
  2-C-methyl-D-erythritol 4-phosphate + NADP(+) = 1-deoxy-D-xylulose 5-phosphate + NADPH + H(+) [RHEA:13717]
Step 3 of 6: 4-(cytidine 5'-diphospho)-2-C-methyl-D-erythritol kinase (EC 2.7.1.148). Genes: ispE (FB459_0995, A0A542EE45)
  4-CDP-2-C-methyl-D-erythritol + ATP = 4-CDP-2-C-methyl-D-erythritol 2-phosphate + ADP + H(+) [RHEA:18437]
Step 4 of 6: 2-C-methyl-D-erythritol 2,4-cyclodiphosphate synthase (EC 4.6.1.12); 2-C-methyl-D-erythritol 4-phosphate cytidylyltransferase (EC 2.7.7.60). Genes: ispDF (FB459_3389, A0A542EKT9)
  4-CDP-2-C-methyl-D-erythritol 2-phosphate = 2-C-methyl-D-erythritol 2,4-cyclic diphosphate + CMP [RHEA:23864]
  2-C-methyl-D-erythritol 4-phosphate + CTP + H(+) = 4-CDP-2-C-methyl-D-erythritol + diphosphate [RHEA:13429]
Step 5 of 6: (E)-4-hydroxy-3-methylbut-2-enyl-diphosphate synthase (flavodoxin) (EC 1.17.7.3). Genes: ispG (FB459_2812, A0A542EIX5)
  (2E)-4-hydroxy-3-methylbut-2-enyl diphosphate + oxidized [flavodoxin] + H2O + 2 H(+) = 2-C-methyl-D-erythritol 2,4-cyclic diphosphate + reduced [flavodoxin] [RHEA:43604]
Step 6 of 6: 4-hydroxy-3-methylbut-2-enyl diphosphate reductase (EC 1.17.7.4). Genes: ispH (FB459_1130, A0A542EEG2)
  isopentenyl diphosphate + 2 oxidized [2Fe-2S]-[ferredoxin] + H2O = (2E)-4-hydroxy-3-methylbut-2-enyl diphosphate + 2 reduced [2Fe-2S]-[ferredoxin] + 2 H(+) [RHEA:24488]
  dimethylallyl diphosphate + 2 oxidized [2Fe-2S]-[ferredoxin] + H2O = (2E)-4-hydroxy-3-methylbut-2-enyl diphosphate + 2 reduced [2Fe-2S]-[ferredoxin] + 2 H(+) [RHEA:24825]

Pathway: isopentenyl diphosphate biosynthesis via DXP pathway (isoprenoid biosynthesis) in Yimella lutea.
